EMBL GEMs Maribacter forsetii DSM 18668: Reactions with no subsystem
Organism: Maribacter forsetii DSM 18668
19 reactions and 16 genes.

- Arsenate + Reduced thioredoxin => Arsenite + H2O + Oxidized thioredoxin in the cytosol. Arsenate reductase (thioredoxin) (EC 1.20.4.4), encoded by WP_036153991.1.
- 4-Carboxymuconolactone => CO2 + H+ + 5-Oxo-4,5-dihydrofuran-2-acetate in the cytosol. 4 carboxymuconolactone decarboxylase (EC 4.1.1.44), encoded by WP_036153063.1.
- 2 S-Adenosyl-L-methionine + Coproporphyrinogen III + 2 NADPH + 2 Ferredoxin (oxidized form 4:2) => 2 CO2 + 2 5'-Deoxyadenosine + 2 H+ + 2 L-Methionine + 2 NADP+ + Protoporphyrinogen IX + 2 Ferredoxin (reduced form 4:2) in the cytosol. Oxygen Independent coproporphyrinogen-III oxidase, encoded by WP_036151734.1.
- 0.000215957 10-Formyltetrahydrofolate + 0.497466 L-Alanine + 0.000215957 S-Adenosyl-L-methionine + 0.286451 L-Arginine + 0.233442 L-Asparagine + 0.233442 L-Aspartate + 52.4155 ATP + 0.00504062 Calcium + 0.00504062 Chloride + 0.000557809 CoA + 9.68419e-05 Co2+ + 0.129292 CTP + 0.000686609 Cu2+ + 0.0886878 L-Cysteine + 0.0253397 DATP + 0.0261638 DCTP + 0.0261638 DGTP + 0.0253397 DTTP + 0.000215957 FAD + 0.00650293 Fe2+ + 0.00756142 Fe3+ + 0.254849 L-Glutamine + 0.254849 L-Glutamate + 0.59329 Glycine + 0.208303 GTP + 47.0666 H2O + 0.0917461 L-Histidine + 0.281354 L-Isoleucine + 0.189029 Potassium + 0.436303 L-Leucine + 0.332324 L-Lysine + 0.148832 L-Methionine + 0.00840103 Magnesium + 0.000215957 5,10-Methylenetetrahydrofolate + 0.000669178 Mn2+ + 9.68419e-05 Menaquinol 8 + 0.00177318 NAD+ + 0.000432883 NADP+ + 0.179414 L-Phenylalanine + 0.214074 L-Proline + 0.000215957 Pyridoxal 5'-phosphate + 0.000215957 Riboflavin + 0.208977 L-Serine + 0.004201 Sulfate + 0.000215957 5,6,7,8-Tetrahydrofolate + 0.000215957 Thiamine diphosphate + 0.245675 L-Threonine + 0.0550478 L-Tryptophan + 0.133541 L-Tyrosine + 0.0968419 Undecaprenyl-diphospho-N-acetylmuramoyl-(N-acetylglucosamine)-L-ala-D-glu-meso-2,6-diaminopimeloyl-D-ala-D-ala + 0.139553 UTP + 0.409798 L-Valine + 0.000330231 Zinc => 52.2462 ADP + 52.2462 H+ + 52.242 Phosphate + 0.749462 Diphosphate in the cytosol. Biomass reaction, no gene assigned.
- O-Acetyl-L-serine + Thiosulfate => Acetate + S-Sulfo-L-cysteine in the cytosol. CYSS2 (EC 2.5.1.47), encoded by WP_036154275.1.
- L-Glutamate + Mercaptopyruvate => 2-Oxoglutarate + L-Cysteine in the cytosol. Cysteine transaminase irreversible (EC 2.6.1.3), no gene assigned.
- (S)-3-Hydroxydodecanoyl-CoA <=> H2O + Trans Dodec 2 enoyl CoA in the cytosol. 3 hydroxyacyl CoA dehydratase  3 hydroxydodecanoyl CoA, no gene assigned.
- Acetoacetyl-CoA + H+ + NADH <=> NAD+ + S 3 Hydroxybutyryl CoA in the cytosol. 3 hydroxyacyl CoA dehydrogenase  acetoacetyl CoA, encoded by WP_036154868.1 or WP_036155117.1.
- S 3 Hydroxybutyryl CoA <=> Crotonoyl-CoA + H2O in the cytosol. 3 hydroxyacyl CoA dehydratase  3 hydroxybutanoyl CoA, no gene assigned.
- 5-Formamido-1-(5-phospho-D-ribosyl)imidazole-4-carboxamide => H2O + IMP in the cytosol. IMP cyclohydrolase (EC 3.5.4.10), encoded by WP_036156794.1.
- (S)-2-Acetolactate + H+ + NADPH => (R)-2,3-Dihydroxy-3-methylbutanoate + NADP+ in the cytosol. Acetohydroxy acid isomeroreductase (EC 1.1.1.86), encoded by WP_036153909.1.
- 3-Phospho-D-glyceroyl phosphate + ADP <=> 3-Phospho-D-glycerate + ATP in the cytosol. Phosphoglycerate kinase, encoded by WP_036150891.1.
- 3-Phospho-D-glycerate <=> D-Glycerate 2-phosphate in the cytosol. Phosphoglycerate mutase (EC 5.4.2.12), encoded by WP_036156115.1.
- D-Glucose 6-phosphate + H2O => D-Glucose + Phosphate in the cytosol. PPGKr (EC 3.1.3.9), encoded by WP_036152403.1.
- D-Fructose => D-Glucose in the cytosol. Xylose isomerase (EC 5.3.1.5), encoded by WP_036155519.1.
- H+ + NADH + Ammonium + Pyruvate => L-Alanine + H2O + NAD+ in the cytosol. L-alanine dehydrogenase (EC 1.4.1.1), encoded by WP_036157066.1.
- H2O + L Cystathionine => 2-Oxobutanoate + L-Cysteine + Ammonium in the cytosol. Cystathionine g lyase, encoded by WP_036157293.1.
- H2O + L Cystathionine => L-Homocysteine + Ammonium + Pyruvate in the cytosol. Cystathionine b lyase, encoded by WP_036154122.1.
- L-Homocysteine + L-Serine => H2O + L Cystathionine in the cytosol. Cystathionine b synthase, encoded by WP_036155529.1.